Organism: Camellia sinensis. Proteins placed by automatic annotation (unreviewed entries).

Sub-pathway: betaine aldehyde from choline (monooxygenase route)
Step 1 of 1: choline monooxygenase (EC 1.14.15.7). Genes: I7ELB0, HYC85_025834 (A0A7J7G311)
  choline + 2 reduced [2Fe-2S]-[ferredoxin] + O2 + 2 H(+) = betaine aldehyde hydrate + 2 oxidized [2Fe-2S]-[ferredoxin] + H2O [RHEA:17769]

Pathway: betaine biosynthesis via choline pathway (amine and polyamine biosynthesis) in Camellia sinensis.
